Phenylacetate degradation in Kutzneria viridogrisea DSM 43870

Class: Aromatic compound metabolism. Proteins placed by automatic annotation (unreviewed entries).

Member: phenylacetate--CoA ligase (EC 6.2.1.30). Genes: KALB_2096 (W5W3U8)
  2-phenylacetate + ATP + CoA = phenylacetyl-CoA + AMP + diphosphate [RHEA:20956]
